Organism: Cajanus Cajan
Source: PigeonpeaCyc enzyme list, placed on PMN pathways by enzyme name (computationally predicted pathway/genome database)

Reactions in order:
1. 2 glutathione + an oxidized glutaredoxin => glutathione disulfide + a reduced glutaredoxin (EC 1.8.4; spontaneous)
2. a protein with a disulfide bond + a reduced glutaredoxin => a protein with reduced L-cysteine residues + an oxidized glutaredoxin (EC 1.8.4)
   enzyme: glutaredoxin, encoded by CAJAN_20584.1, CAJAN_47718.1, CAJAN_31490.1, CAJAN_46833.1, CAJAN_08199.1, CAJAN_11357.1, CAJAN_29212.1, CAJAN_35677.1, CAJAN_03147.1

Genes (9): CAJAN_20584.1, CAJAN_47718.1, CAJAN_31490.1, CAJAN_46833.1, CAJAN_08199.1, CAJAN_11357.1, CAJAN_29212.1, CAJAN_35677.1, CAJAN_03147.1

This is the pathway glutathione-glutaredoxin redox reactions

Identifier: GLUT-REDOX-PWY
Pathway class: Reductant Biosynthesis
Evidence in the reference record: experimental

Summary (from the reference record of this pathway):
General background Thiols play several major roles in the cell; they help maintain the redox balance, keep a reduced environment, fight reactive oxygen and nitrogen species, and they are involved in the detoxification of many other toxins and stress-inducing factors (see glutathione-mediated detoxification ). In most organisms, the major thiol is the tripeptide glutathione (γ-Glu-Cys-Gly, known as GSH). Most of the glutathione pool is kept in its reduced form. For example, in E. coli, the ratio of reduced to oxidized glutathione is 200:1[PMID 11544348]. The functionality of GSH largely depends on its being in a reduced form. About this pathway Oxidative damage to proteins often results in the formation of mixed disulfides within the polypetides. A primary defense against this damage is mediated by the action of GSH-dependent thiol-disulfide oxidoreductases, also called thioltransferases and best known as glutaredoxins (Grx). These proteins reduce the protein disulfide groups back to their native form [PMID 9571241]. Functional glutaredoxins have been identified in poplar. In vitro assays have confirmed the ability of at least one poplar Grx to can transfer electrons to selected enzymes [PMID 12626113] and GSH and glutathione reductase are added to these reactions to maintain a pool of reduced glutaredoxin [PMID 14675753]. The glutaredoxins, which are oxidized during this process, are reduced back to active form with electrons that are donated by reduced GSH molecules. In this reaction, two molecules of the reduced form GSH are oxidized, condensing into the single molecule glutathione disulfide. The disulfide is reduced back into two individual GSH molecules by the action of the enzyme glutathione reductase. Protein structure determination experiments provide evidence that poplar Grx binds to GSH [PMID 12777768, 17460036]. Another redox cycle involving glutathione, which is found in eukaryotic organisms, is described in glutathione-peroxide redox reactions.
